Urea degradation in Kutzneria viridogrisea DSM 43870

Class: Nitrogen metabolism. Proteins placed by automatic annotation (unreviewed entries).

Sub-pathway: CO(2) and NH(3) from urea (urease route)
Step 1 of 1: urease (EC 3.5.1.5). Genes: ureC (KALB_606, W5VZH4), ureA (KALB_604, W5VZQ6), ureB (KALB_605, W5W092)
  urea + 2 H2O + H(+) = hydrogencarbonate + 2 NH4(+) [RHEA:20557]
